EMBL GEMs Chromohalobacter salexigens DSM 3043: Inorganic Ion Transport and Metabolism
Organism: Chromohalobacter salexigens DSM 3043
39 reactions and 36 genes.
The model file names no subsystems; reactions are grouped by the subsystem or pathway that their identifiers have in BiGG, VMH, KEGG or MetaCyc, so a group may be only a fragment of its pathway.

1. Arsenate reductase, EC 1.20.4.1
   Arsenate + 2 Reduced glutathione → Arsenite + Oxidized glutathione + H2O  (cytosol)
   Genes: arsC [WP_011507194_1]

2. Calcium / sodium antiporter (1:1)
   Calcium [cytosol] + Sodium [periplasm] ⇌ Sodium [cytosol] + Calcium [periplasm]
   Genes: CSAL_RS10185 [WP_011507303_1]

3. Chloride transport out via proton antiport (2:1) (periplasm)
   H+ [cytosol] + 2 Chloride [periplasm] → 2 Chloride [cytosol] + H+ [periplasm]
   Genes: CSAL_RS16715 [WP_043558734_1]

4. Copper transport in via permease (no H+)
   Cu2+ [periplasm] → Cu2+ [cytosol]
   Genes: WP_083831121.1

5. Cyanide sulfurtransferase (periplasmic), EC 2.8.1.1
   Hydrogen cyanide + Thiosulfate → H+ + Sulfite + Thiocyanate  (periplasm)
   Genes: CSAL_RS00240 [WP_011505358_1]

6. FMNH2-dependent monooxygenase (methanesulfonate), EC 1.14.14.5
   Reduced FMN + Methanesulfonate + O2 → Formaldehyde + FMN + H+ + H2O + Sulfite  (cytosol)

7. Iron (II) transport via ABC system (periplasm)
   ATP [cytosol] + H2O [cytosol] + Fe2+ [periplasm] → ADP [cytosol] + Fe2+ [cytosol] + H+ [cytosol] + Phosphate [cytosol]
   Genes: cgtA [WP_011505784_1] or CSAL_RS04865 [WP_011506250_1]

8. Iron (II) transport in via proton symport (periplasm)
   Fe2+ [periplasm] + H+ [periplasm] → Fe2+ [cytosol] + H+ [cytosol]
   Genes: WP_011506171.1

9. Iron (+2) transport in via permease (no H+)
   Fe2+ [periplasm] → Fe2+ [cytosol]
   Genes: WP_083831121.1

10. Iron (III) transport via ABC system (periplasm to cytoplasm), EC 3.6.3.30
   ATP [cytosol] + H2O [cytosol] + Fe3+ [periplasm] → ADP [cytosol] + Fe3+ [cytosol] + H+ [cytosol] + Phosphate [cytosol]
   Genes: CSAL_RS02845 [WP_011505857_1] and CSAL_RS02855 [WP_011505859_1] and CSAL_RS16335 [WP_011508514_1]

11. Iron transport from ferric-dicitrate via ABC system (periplasm)
   ATP [cytosol] + H2O [cytosol] + Fe(III)dicitrate [periplasm] → ADP [cytosol] + 2 Citrate [cytosol] + Fe3+ [cytosol] + H+ [cytosol] + Phosphate [cytosol]
   Genes: fhuB [WP_011506352_1] and CSAL_RS05385 [WP_011506354_1] and WP_083831127.1

12. Fe-enterobactin transport via ABC system (periplasm), EC 3.6.3.34
   ATP [cytosol] + H2O [cytosol] + Fe-enterobactin [periplasm] → ADP [cytosol] + Fe-enterobactin [cytosol] + H+ [cytosol] + Phosphate [cytosol]

13. Fe-enterobactin reduction (Fe(III)-unloading)
   2 Fe-enterobactin + Reduced riboflavin → 2 Enterochelin + 2 Fe2+ + 2 H+ + Riboflavin  (cytosol)

14. Enterochelin transport (secretion periplasm)
   Enterochelin [periplasm] + H+ [periplasm] → H+ [cytosol] + Enterochelin [extracellular space]
   Genes: CSAL_RS13315 [WP_011507923_1]

15. Magnesium (Mg+2) ABC transporter (ubtake, periplasm), EC 3.6.3.2
   ATP [cytosol] + H2O [cytosol] + Magnesium [periplasm] → ADP [cytosol] + H+ [cytosol] + Magnesium [cytosol] + Phosphate [cytosol]
   Genes: CSAL_RS12730 [WP_011507805_1]

16. Molybdate transport via ABC system (periplasm), EC 3.6.3.29
   ATP [cytosol] + H2O [cytosol] + Molybdate [periplasm] → ADP [cytosol] + H+ [cytosol] + Molybdate [cytosol] + Phosphate [cytosol]
   Genes: modC [WP_011507968_1] and modA [WP_011507970_1] and WP_035413715.1

17. Sodium transport out via proton antiport (cytoplasm to periplasm)
   Sodium [cytosol] + H+ [periplasm] → H+ [cytosol] + Sodium [periplasm]
   Genes: CSAL_RS11795 [WP_011507614_1] or CSAL_RS12715 [WP_011507802_1] or WP_083831088.1

18. Ammonia reversible transport (periplasm)
   Ammonium [periplasm] ⇌ Ammonium [cytosol]
   Genes: none (spontaneous)

19. Nickle (Ni+2) transport out via proton antiport (periplasm)
   Nickel [cytosol] + H+ [periplasm] → H+ [cytosol] + Nickel [periplasm]
   Genes: CSAL_RS01980 [WP_011505703_1]

20. NO transport (diffusion)
   Nitric oxide [periplasm] ⇌ Nitric oxide [cytosol]
   Genes: none (spontaneous)

21. O2 transport via diffusion (periplasm)
   O2 [periplasm] ⇌ O2 [cytosol]
   Genes: none (spontaneous)

22. Phosphate transport via ABC system (uptake, periplasm), EC 3.6.3.27
   ATP [cytosol] + H2O [cytosol] + Phosphate [periplasm] → ADP [cytosol] + H+ [cytosol] + 2 Phosphate [cytosol]
   Genes: pstB [WP_011508555_1] and pstA [WP_011508556_1] and CSAL_RS16550 [WP_011508557_1] and WP_011508558.1

23. Salmochelin S4 Fe III transport via ABC system periplasm
   ATP [cytosol] + H2O [cytosol] + Salmochelin-S4-Fe-III [periplasm] → ADP [cytosol] + H+ [cytosol] + Phosphate [cytosol] + Salmochelin-S4-Fe-III [cytosol]

24. Salmochelin S4 Fe III reduction Fe III unloading
   Reduced riboflavin + 2 Salmochelin-S4-Fe-III → 2 Fe2+ + 2 H+ + Riboflavin + 2 Salmochelin-S4  (cytosol)

25. Salmochelin S4 transport secretion periplasm
   H+ [periplasm] + Salmochelin-S4 [periplasm] → H+ [cytosol] + Salmochelin-S4 [extracellular space]

26. Sulfate transport via ABC system (periplasm), EC 3.6.3.25
   ATP [cytosol] + H2O [cytosol] + Sulfate [periplasm] → ADP [cytosol] + H+ [cytosol] + Phosphate [cytosol] + Sulfate [cytosol]
   Genes: modC [WP_011507968_1] and modA [WP_011507970_1] and WP_035413715.1

27. Cadmium (Cd+2) transport out via proton antiport (periplasm)
   Cadmium [cytosol] + H+ [periplasm] → H+ [cytosol] + Cadmium [periplasm]
   Genes: CSAL_RS01980 [WP_011505703_1]

28. Cadmium (+2) transport in via permease (no H+)
   Cadmium [periplasm] → Cadmium [cytosol]
   Genes: WP_083831121.1

29. Cobalt (Co+2) transport out via proton antiport (periplasm)
   Co2+ [cytosol] + H+ [periplasm] → H+ [cytosol] + Co2+ [periplasm]
   Genes: CSAL_RS01980 [WP_011505703_1]

30. Cobalt transport in via permease (no H+)
   Co2+ [periplasm] → Co2+ [cytosol]
   Genes: WP_083831121.1

31. Potassium transport in via proton symport (periplasm)
   H+ [periplasm] + Potassium [periplasm] → H+ [cytosol] + Potassium [cytosol]
   Genes: trkA [WP_011508164_1] or (trkA [WP_011508164_1] and CSAL_RS14540 [WP_011508165_1])

32. Potassium transport out via proton antiport (periplasm)
   Potassium [cytosol] + H+ [periplasm] → H+ [cytosol] + Potassium [periplasm]
   Genes: CSAL_RS04850 [WP_011506247_1] or CSAL_RS05580 [WP_011506397_1] or CSAL_RS12715 [WP_011507802_1] or WP_083831088.1

33. Manganese (Mn+2) transport out via proton antiport (periplasm)
   Mn2+ [cytosol] + H+ [periplasm] → H+ [cytosol] + Mn2+ [periplasm]
   Genes: CSAL_RS01980 [WP_011505703_1]

34. Manganese transport in via permease (no H+)
   Mn2+ [periplasm] → Mn2+ [cytosol]
   Genes: WP_083831121.1

35. Nitrite transport in via proton symport, reversible (periplasm)
   H+ [periplasm] + Nitrite [periplasm] ⇌ H+ [cytosol] + Nitrite [cytosol]
   Genes: WP_083831108.1

36. Nitrate transport in via nitrite antiport (periplasm)
   Nitrite [cytosol] + Nitrate [periplasm] → Nitrate [cytosol] + Nitrite [periplasm]
   Genes: CSAL_RS06750 [WP_011506630_1]

37. Zinc (Zn+2) transport out via proton antiport (periplasm)
   Zinc [cytosol] + H+ [periplasm] → H+ [cytosol] + Zinc [periplasm]
   Genes: CSAL_RS01980 [WP_011505703_1]

38. Zinc transport in via permease (no H+)
   Zinc [periplasm] → Zinc [cytosol]
   Genes: WP_083831121.1

39. Zinc (Zn+2) transport via ABC system (periplasm), EC 3.6.3.5
   ATP [cytosol] + H2O [cytosol] + Zinc [periplasm] → ADP [cytosol] + H+ [cytosol] + Phosphate [cytosol] + Zinc [cytosol]
   Genes: CSAL_RS00945 [WP_011505498_1] and CSAL_RS00955 [WP_011505500_1] and CSAL_RS00950 [WP_043557851_1]

Genes: arsC, CSAL_RS10185, CSAL_RS01980, WP_083831121.1, CSAL_RS16715, CSAL_RS00240, cgtA, CSAL_RS04865, WP_011506171.1, CSAL_RS02845, CSAL_RS02855, CSAL_RS16335, fhuB, CSAL_RS05385, WP_083831127.1, CSAL_RS13315, trkA, CSAL_RS14540, CSAL_RS04850, CSAL_RS05580, CSAL_RS12715, WP_083831088.1, CSAL_RS12730, modC, modA, WP_035413715.1, CSAL_RS11795, WP_083831108.1, CSAL_RS06750, pstB, pstA, CSAL_RS16550, WP_011508558.1, CSAL_RS00945, CSAL_RS00955, CSAL_RS00950